Organism: Candidatus Desulfofervidus auxilii. Proteins placed by automatic annotation (unreviewed entries).

Sub-pathway: dimethylallyl diphosphate from (2E)-4-hydroxy-3-methylbutenyl diphosphate
Step 1 of 1: 4-hydroxy-3-methylbut-2-enyl diphosphate reductase (EC 1.17.7.4). Genes: ispH (HS1_001130, A0A7U4TGP1)
  dimethylallyl diphosphate + 2 oxidized [2Fe-2S]-[ferredoxin] + H2O = (2E)-4-hydroxy-3-methylbut-2-enyl diphosphate + 2 reduced [2Fe-2S]-[ferredoxin] + 2 H(+) [RHEA:24825]
  isopentenyl diphosphate + 2 oxidized [2Fe-2S]-[ferredoxin] + H2O = (2E)-4-hydroxy-3-methylbut-2-enyl diphosphate + 2 reduced [2Fe-2S]-[ferredoxin] + 2 H(+) [RHEA:24488]

Pathway: dimethylallyl diphosphate biosynthesis (isoprenoid biosynthesis) in Candidatus Desulfofervidus auxilii.
